Two-component system - Elizabethkingia meningoseptica
KEGG pathway emg02020
Organism: Elizabethkingia meningoseptica (Prokaryotes > Bacteria > Bacteroidota > Elizabethkingia)
The steps and any description are KEGG's general ones. This genome's genes are matched to them by orthology.
Class: Environmental Information Processing > Signal transduction

Two-component signal transduction systems enable bacteria to sense, respond, and adapt to changes in their environment or in their intracellular state. Each two-component system consists of a sensor protein-histidine kinase (HK) and a response regulator (RR). In the prototypical two-component pathway, the sensor HK phosphorylates its own conserved His residue in response to a signal(s) in the environment. Subsequently, the phosphoryl group of HK is transferred onto a specific Asp residue on the RR. The activated RR can then effect changes in cellular physiology, often by regulating gene expression. Two-component pathways thus often enable cells to sense and respond to stimuli by inducing changes in transcription.

## Interactions and regulation (reference wiring, genes placed by orthology)
Key: -> activation, -| inhibition, => induced expression, =| repressed expression, --- binding, -+- dissociation, ..> indirect effect, -/- lost interaction, ... state change.
Orthophosphate is linked to BBD33_14855 [phoR]/BBD33_02540 [phoR]/BBD33_11020 [phoR] (relation type not given)
BBD33_14855 [phoR]/BBD33_02540 [phoR]/BBD33_11020 [phoR] -> BBD33_14860 [phoB1] (phosphorylation)
BBD33_14860 [phoB1] => BBD33_09090 [ALP]/BBD33_10500 [ALP]
BBD33_11015 [cssR] => BBD33_05020 [degP]
Potassium cation -> BBD33_15480 [kdpD]

## Genes
BBD33_14855: two-component sensor histidine kinase [K07636; EC 2.7.13.3]
BBD33_02540: two-component sensor histidine kinase [K07636; EC 2.7.13.3]
BBD33_11020: two-component sensor histidine kinase [K07636; EC 2.7.13.3]
BBD33_14860: DNA-binding response regulator [K07658]
BBD33_09090: alkaline phosphatase [K01077; EC 3.1.3.1]
BBD33_10500: alkaline phosphatase [K01077; EC 3.1.3.1]
BBD33_11015: two-component system response regulator [K07770]
BBD33_05020: protease [K04771; EC 3.4.21.107]
BBD33_15480: histidine kinase [K07646; EC 2.7.13.3]
BBD33_15460: potassium-transporting ATPase subunit KdpA [K01546]
BBD33_15465: K+-transporting ATPase subunit B [K01547; EC 7.2.2.6]
BBD33_15470: potassium-transporting ATPase subunit C [K01548]
BBD33_11940: chromosomal replication initiator protein DnaA [K02313]
BBD33_00805: vancomycin B-type resistance protein [K18346]
BBD33_16635: TonB-dependent receptor [K19611]
BBD33_00725: hypothetical protein [K20483; EC 3.13.2.4]
BBD33_00730: hypothetical protein [K20484; EC 3.13.2.4]
BBD33_12435: two-component system response regulator [K07684]
BBD33_05610: transcriptional regulator [K07687]
BBD33_15155: glutamine synthetase [K01915; EC 6.3.1.2]
BBD33_16800: acetyl-CoA acetyltransferase [K00626; EC 2.3.1.9]
BBD33_16810: acetyl-CoA acetyltransferase [K00626; EC 2.3.1.9]
BBD33_11645: acetyl-CoA acetyltransferase [K00626; EC 2.3.1.9]
BBD33_06530: RNA polymerase sigma-54 factor [K03092]
BBD33_15485: PAS domain-containing sensor histidine kinase [K11383; EC 2.7.13.3]
BBD33_15850: glutaminase A [K01425; EC 3.5.1.2]
BBD33_16405: cytochrome C [K08738]
BBD33_11185: cytochrome C [K08738]
BBD33_04385: cytochrome C oxidase Cbb3 [K15862; EC 7.1.1.9]
BBD33_15810: cytochrome C oxidase Cbb3 [K15862; EC 7.1.1.9]
BBD33_04375: cytochrome C [K00406]
BBD33_15805: cytochrome C [K00406]
BBD33_11225: cytochrome BD ubiquinol oxidase subunit I [K00425; EC 7.1.1.7]
BBD33_11220: cytochrome D ubiquinol oxidase subunit II [K00426; EC 7.1.1.7]
BBD33_03970: transporter [K12340]
BBD33_08245: hypothetical protein [K12340]
BBD33_09390: transporter [K12340]
BBD33_10675: hypothetical protein [K12340]
BBD33_06785: sugar transporter [K01991]
BBD33_06815: sugar transporter [K01991]
BBD33_11935: protein-tyrosine-phosphatase [K25307; EC 3.1.3.48]
BBD33_06790: chromosome partitioning protein ParA [K16692; EC 2.7.10.3]
BBD33_06820: capsular biosynthesis protein [K16692; EC 2.7.10.3]
BBD33_01145: iron dicitrate transport regulator FecR [K07165]
